A KEGG organism pathway
Organism: Thermoleptolyngbya oregonensis (Prokaryotes > Bacteria > Cyanobacteriota > Thermoleptolyngbya)
The steps and any description are KEGG's general ones. This genome's genes are matched to them by orthology.

Reaction sequence 1
(1) Malonyl-[acyl-carrier protein] => Malonyl-[acp] methyl ester. S-Adenosyl-L-methionine + Malonyl-[acyl-carrier protein] <=> S-Adenosyl-L-homocysteine + Malonyl-[acp] methyl ester (R09543, EC 2.1.1.197). Catalysed by malonyl-CoA O-methyltransferase: HNI00_04540.
(2) Malonyl-[acp] methyl ester => 3-Ketoglutaryl-[acp] methyl ester. Malonyl-[acp] methyl ester + Malonyl-[acyl-carrier protein] <=> 3-Ketoglutaryl-[acp] methyl ester + CO2 + Acyl-carrier protein (R10115, EC 2.3.1.179). Catalysed by 3-oxoacyl-[acyl-carrier-protein] synthase II: fabF (HNI00_10045).
(3) 3-Ketoglutaryl-[acp] methyl ester => 3-Hydroxyglutaryl-[acp] methyl ester. 3-Ketoglutaryl-[acp] methyl ester + NADPH + H+ <=> 3-Hydroxyglutaryl-[acp] methyl ester + NADP+ (R10116, EC 1.1.1.100). Catalysed by 3-oxoacyl-[acyl-carrier protein] reductase: fabG (HNI00_21260).
(4) 3-Hydroxyglutaryl-[acp] methyl ester => Enoylglutaryl-[acp] methyl ester. 3-Hydroxyglutaryl-[acp] methyl ester <=> Enoylglutaryl-[acp] methyl ester + H2O (R10117, EC 4.2.1.59). Catalysed by 3-hydroxyacyl-[acyl-carrier-protein] dehydratase: fabZ (HNI00_11640).
(5) Enoylglutaryl-[acp] methyl ester => Glutaryl-[acp] methyl ester. Enoylglutaryl-[acp] methyl ester + NADPH + H+ <=> Glutaryl-[acp] methyl ester + NADP+ (R10118, EC 1.3.1.10). Catalysed by enoyl-[acyl-carrier protein] reductase I: fabI (HNI00_02390).
(6) Glutaryl-[acp] methyl ester => 3-Ketopimeloyl-[acp] methyl ester. Glutaryl-[acp] methyl ester + Malonyl-[acyl-carrier protein] <=> 3-Ketopimeloyl-[acp] methyl ester + CO2 + Acyl-carrier protein (R10119, EC 2.3.1.179). Catalysed by 3-oxoacyl-[acyl-carrier-protein] synthase II: fabF.
(7) 3-Ketopimeloyl-[acp] methyl ester => 3-Hydroxypimeloyl-[acp] methyl ester. 3-Ketopimeloyl-[acp] methyl ester + NADPH + H+ <=> 3-Hydroxypimeloyl-[acp] methyl ester + NADP+ (R10120, EC 1.1.1.100). Catalysed by 3-oxoacyl-[acyl-carrier protein] reductase: fabG.
(8) 3-Hydroxypimeloyl-[acp] methyl ester => Enoylpimeloyl-[acp] methyl ester. 3-Hydroxypimeloyl-[acp] methyl ester <=> Enoylpimeloyl-[acp] methyl ester + H2O (R10121, EC 4.2.1.59). Catalysed by 3-hydroxyacyl-[acyl-carrier-protein] dehydratase: fabZ.
(9) Enoylpimeloyl-[acp] methyl ester => Pimeloyl-[acyl-carrier protein] methyl ester. Enoylpimeloyl-[acp] methyl ester + NADPH + H+ <=> Pimeloyl-[acyl-carrier protein] methyl ester + NADP+ (R10122, EC 1.3.1.10). Catalysed by enoyl-[acyl-carrier protein] reductase I: fabI.
(10) Pimeloyl-[acyl-carrier protein] methyl ester => Pimeloyl-[acyl-carrier protein]. Pimeloyl-[acyl-carrier protein] methyl ester + H2O <=> Pimeloyl-[acyl-carrier protein] + Methanol (R09725, EC 3.1.1.85). Catalysed by pimeloyl-[acyl-carrier protein] methyl ester esterase: HNI00_04545.

Reaction sequence 2
(1) Pimeloyl-[acyl-carrier protein] => 8-Amino-7-oxononanoate. Pimeloyl-[acyl-carrier protein] + L-Alanine <=> 8-Amino-7-oxononanoate + Acyl-carrier protein + CO2 (R10124, EC 2.3.1.47). Catalysed by 8-amino-7-oxononanoate synthase: bioF (HNI00_04550).
(2) New starting compound: Pimeloyl-CoA => 8-Amino-7-oxononanoate. Pimeloyl-CoA + L-Alanine <=> 8-Amino-7-oxononanoate + CoA + CO2 (R03210, EC 2.3.1.47). Catalysed by 8-amino-7-oxononanoate synthase: bioF.
(3) 8-Amino-7-oxononanoate => 7,8-Diaminononanoate. S-Adenosyl-L-methionine + 8-Amino-7-oxononanoate <=> S-Adenosyl-4-methylthio-2-oxobutanoate + 7,8-Diaminononanoate (R03231, EC 2.6.1.62). Catalysed by adenosylmethionine---8-amino-7-oxononanoate aminotransferase: bioA (HNI00_04530).
(4) 7,8-Diaminononanoate => Dethiobiotin. ATP + 7,8-Diaminononanoate + CO2 <=> ADP + Orthophosphate + Dethiobiotin (R03182, EC 6.3.3.3). Catalysed by dethiobiotin synthetase: bioD (HNI00_04535), bioD (HNI00_14850).
(5) Dethiobiotin => Biotin. Dethiobiotin + Sulfur donor + 2 S-Adenosyl-L-methionine + 2 e- + 2 H+ <=> Biotin + 2 L-Methionine + 2 5'-Deoxyadenosine (R01078, EC 2.8.1.6). Catalysed by biotin synthase: bioB (HNI00_04525).

Further reactions
  8-Amino-7-(carboxyamino)nonanoate => Dethiobiotin. 8-Amino-7-(carboxyamino)nonanoate + ATP <=> Dethiobiotin + ADP + Orthophosphate (R12934, EC 6.3.3.3). Catalysed by dethiobiotin synthetase: bioD.
  Biotin => Biotinyl-5'-AMP. ATP + Biotin <=> Diphosphate + Biotinyl-5'-AMP (R01074, EC 6.3.4.15). Catalysed by BirA family transcriptional regulator, biotin operon repressor / biotin---[acetyl-CoA-carboxylase] ligase: HNI00_07000.
  Biotinyl-5'-AMP => Holo-[carboxylase]. Biotinyl-5'-AMP + Apo-[carboxylase] <=> AMP + Holo-[carboxylase] (R05145, EC 6.3.4.15). Catalysed by BirA family transcriptional regulator, biotin operon repressor / biotin---[acetyl-CoA-carboxylase] ligase: HNI00_07000.

This pathway is Biotin metabolism - Thermoleptolyngbya oregonensis.
KEGG pathway tog00780
Class: Metabolism > Metabolism of cofactors and vitamins

Modules complete in this genome
  Biotin biosynthesis, pimeloyl-ACP/CoA => biotin (M00123)
  Pimeloyl-ACP biosynthesis, BioC-BioH pathway, malonyl-ACP => pimeloyl-ACP (M00572)
